Multi-process regulation > SnRK1-kinase regulatory system > SnRK1 protein kinase complex > catalytic subunit alpha
Allium sativum, MapMan bin assignment (PLAZA 5.0)

Identifier: 27.3.1.1
Parent bin: Multi-process regulation > SnRK1-kinase regulatory system > SnRK1 protein kinase complex

Genes assigned to this bin (1):
- Asa5G00125
